Tetrahydrofolate interconversion in Aphanomyces stellatus

Class: One-carbon metabolism. Proteins placed by automatic annotation (unreviewed entries).

Member: glycine hydroxymethyltransferase (EC 2.1.2.1). Genes: Aste57867_1295 (ASTE57867_1295, A0A485K4Z6), Aste57867_9262 (ASTE57867_9262, A0A485KML7), Aste57867_19804 (ASTE57867_19804, A0A485LEZ1)
  (6R)-5,10-methylene-5,6,7,8-tetrahydrofolate + glycine + H2O = (6S)-5,6,7,8-tetrahydrofolate + L-serine [RHEA:15481]
Other members. Genes: Aste57867_7175 (ASTE57867_7175, A0A485KGG9), Aste57867_18223 (ASTE57867_18223, A0A485LAE6), Aste57867_20365 (ASTE57867_20365, A0A485LJI1)
